Psteckii (Penicillium-GEMs): [2Fe-2S] iron-sulfur cluster biosynthesis
Organism: Penicillium steckii
4 reactions and 4 genes.
The model file names no subsystems; reactions are grouped by the subsystem or pathway that their identifiers have in BiGG, VMH, KEGG or MetaCyc, so a group may be only a fragment of its pathway.

reaction | equation | compartment | EC | gene rule | PMID
no name ENZRXN-23145 | an [L-cysteine desulfurase] + L-cysteine → an S-sulfanyl-[L-cysteine desulfurase] + L-alanine | CCO-CYTOSOL | - | PENSP13T00000005111 | -
no name ENZRXN-21616 | a [chaperone-ATP]-[co-chaperone]-[scaffold protein-(2Fe-2S)] complex + an apo-iron-sulfur protein → a [chaperone-ADP]-[disordered-form scaffold protein] complex + an [2Fe-2S] cluster protein + an [Fe-S cluster biosynthesis co-chaperone] + phosphate | CCO-CYTOSOL | - | PENSP13T00000001025 | -
no name ENZRXN-21617 | a [chaperone-ADP]-[disordered-form scaffold protein] complex + ATP → a [disordered-form [Fe-S] cluster scaffold protein] + an [Fe-S cluster biosynthesis chaperone]-ATP + ADP | CCO-CYTOSOL | - | PENSP13T00000008161 | -
no name ENZRXN-21596 | 2 Fe3+ + a [cysteine desulfurase]-(S-sulfanyl)2-[disordered-form scaffold protein] complex → a [cysteine desulfurase]-[scaffold protein-(2Fe-2S)] complex | CCO-CYTOSOL | - | PENSP13T00000000090 | -

Genes: PENSP13T00000008161, PENSP13T00000005111, PENSP13T00000001025, PENSP13T00000000090